L-tyrosine biosynthesis in Nonomuraea diastatica

Class: Amino-acid biosynthesis. Proteins placed by automatic annotation (unreviewed entries).

Sub-pathway: (4-hydroxyphenyl)pyruvate from prephenate (NAD(+) route)
Step 1 of 1: prephenate dehydrogenase (EC 1.3.1.12). Genes: E1294_20305 (A0A4R4WM49)
  prephenate + NAD(+) = 3-(4-hydroxyphenyl)pyruvate + CO2 + NADH [RHEA:13869]
